DNA replication in Micromonospora inyonensis

Class: Genetic information processing. Proteins placed by automatic annotation (unreviewed entries).

Member: ribonucleoside-diphosphate reductase (EC 1.17.4.1). Genes: GA0074694_4715 (A0A1C6SC99)
  a 2'-deoxyribonucleoside 5'-diphosphate + [thioredoxin]-disulfide + H2O = a ribonucleoside 5'-diphosphate + [thioredoxin]-dithiol [RHEA:23252]
